putrescine biosynthesis III

Organism: Tarenaya hassleriana
Source: SpiderflowerCyc enzyme list, placed on PMN pathways by enzyme name (computationally predicted pathway/genome database)

Identifier: PWY-46
Synonyms: ODC pathway
Pathway class: Putrescine Biosynthesis
Part of: superpathway of polyamine biosynthesis II
Linked pathways: putrescine -> spermidine biosynthesis I
Evidence in the reference record: experimental

Summary (from the reference record of this pathway):
General Backround The polyamines (the most common of which are putrescine, spermidine, and spermine) are a group of positively charged organic polycations that are involved in many biological processes, including binding to nucleic acids, stabilizing membranes, and stimulating several enzymes [PMID 3157043, 4873311, 1409623, 2185470]. While it is clear that polyamines are essential for normal cell growth, we still do not fully understand their specific molecular functions in vivo [PMID 3157043]. putrescine and spermidine are found in all life forms, and spermine is found mostly in eukaryotes. putrescine can be formed either directly from L-ornithine by ornithine decarboxylase (ODC) (see putrescine biosynthesis III) or indirectly from L-arginine by arginine decarboxylase (ADC) (see putrescine biosynthesis I and putrescine biosynthesis II). While the ODC pathway was considered the only mammalian pathway for polyamine biosynthesis, recently the presence of the ADC pathway in mammals has been demonstrated [PMID 11804860, 14738999]. In higher plants the presence of both pathways has been known for some time [PMID 11537482]. In bacteria, both pathways are common, and are often found side by side in the same organism [PMID 3157043]. About This Pathway In the ODC pathway putrescine is generated in a single reaction from L-ornithine by the enzyme ornithine decarboxylase. L-ornithine can be decarboxylated into putrescine for two purposes - either anabolically, for the generation of putrescine as a polyamine on its own, or as a precursor of spermidine, or catabolically, as a carbon and nitrogen source. Catabolic L-ornithine degradation is illustrated in the pathway superpathway of ornithine degradation. Enteric bacteria possess two forms of ornithine decarboxylase, a biosynthetic (or constitutive) form (for example, ornithine decarboxylase, biosynthetic), apparently present in all strains of Escherichia coli, and a biodegradative (or inducible) form (for example, ornithine decarboxylase, degradative), which is present in only some strains of Escherichia coli [PMID 3157043, 1939141]. Other organisms, such as Pseudomonas aeruginosa appear to have only a single ornithine decarboxylase, which is regulated in a complex manner to ensure proper expression for both polyamine biosynthesis and catabolism. Biosynthetic ornithine decarboxylase is inhibited by both putrescine and spermidine, and is activated by GTP and other nucleotides [PMID 4370496]. A synthetic compound, difluoromethylornithine, is a very potent mechanism-based (suicide) irreversible inhibitor of most ornithine decarboxylases, which has attracted much attention [PMID 6421528]. Interestingly, the Escherichia coli K-12 enzyme is completely immune to this inhibitor [PMID 6800359]. The formation of putrescine by the catalytic action of ornithine decarboxylase in Saccharomyces cerevisiae has been determined utilizing null mutants of the encoding gene (Δspe1) which are unable to grow but can be rescued by addition of polyamines to the growth medium [PMID 7929015, 7492339]. The regulation of the ornithine decarboxylase activity in yeast has been proposed to occur via an antizyme-like mechanism which controls the degradation of the enzyme [PMID 11535806].

Reactions in order:
1. H2O + L-arginine => urea + L-ornithine (EC 3.5.3.1; ARGINASE-RXN)
   enzyme: arginase, encoded by LOC104815244, LOC104826515
2. L-ornithine + H+ => putrescine + CO2 (EC 4.1.1.17; ORNDECARBOX-RXN)
   no enzyme is linked to this step in the database

Genes (2): LOC104815244, LOC104826515
